Organism: Physcomitrium patens
Source: MapMan bin assignment (MapMan store resource 542)

Genes assigned to this bin (1):
- q1xgc4|q1xgc4_phypa

MapMan bin: Cellular respiration > oxidative phosphorylation > cytochrome c > CCM cytochrome c maturation system (system I) > apocytochrome-heme assembly complex > component CcmFc
Identifier: 2.4.4.2.3.1
Parent bin: Cellular respiration > oxidative phosphorylation > cytochrome c > CCM cytochrome c maturation system (system I) > apocytochrome-heme assembly complex
